Protein biosynthesis > ribosome biogenesis
Gossypium hirsutum, MapMan bin assignment (PLAZA 5.0)

Identifier: 17.1
Parent bin: Protein biosynthesis
Child terms with annotated genes: Protein biosynthesis > ribosome biogenesis > rRNA biosynthesis (87); Protein biosynthesis > ribosome biogenesis > large ribosomal subunit (LSU) (617); Protein biosynthesis > ribosome biogenesis > small ribosomal subunit (SSU) (397); Protein biosynthesis > ribosome biogenesis > ribosome assembly (2)

Protein biosynthesis > ribosome biogenesis > rRNA biosynthesis (87):
Gohir.A01G012800, Gohir.A01G123800, Gohir.A02G168300, Gohir.A03G000034, Gohir.A03G186800, Gohir.A04G028400, Gohir.A04G098600, Gohir.A05G003500, Gohir.A05G141800, Gohir.A06G025900, Gohir.A06G056600, Gohir.A06G139500, Gohir.A06G141040, Gohir.A06G171400, Gohir.A07G052200, Gohir.A07G128300, Gohir.A07G200400, Gohir.A08G018100, Gohir.A08G098400, Gohir.A08G213200, Gohir.A08G213700, Gohir.A08G238900, Gohir.A09G024600, Gohir.A09G042300, Gohir.A09G063500,
Gohir.A09G119600, Gohir.A09G192700, Gohir.A10G043300, Gohir.A10G203300, Gohir.A11G011500, Gohir.A11G035800, Gohir.A11G084700, Gohir.A11G093300, Gohir.A11G257400, Gohir.A11G282773, Gohir.A11G296500, Gohir.A11G324700, Gohir.A12G004500, Gohir.A12G142200, Gohir.A12G174400, Gohir.A13G060000, Gohir.A13G144300, Gohir.A13G171550, Gohir.D01G014000, Gohir.D01G111500, Gohir.D02G151500, Gohir.D02G207600, Gohir.D03G011700, Gohir.D03G176100, Gohir.D04G138200,
Gohir.D05G003900, Gohir.D05G144100, Gohir.D06G023000, Gohir.D06G055000, Gohir.D06G144100, Gohir.D06G179500, Gohir.D07G056700, Gohir.D07G132600, Gohir.D07G206500, Gohir.D07G206700, Gohir.D08G028700, Gohir.D08G110000, Gohir.D08G230300, Gohir.D08G230800, Gohir.D08G259600, Gohir.D09G023900, Gohir.D09G043254, Gohir.D09G062400, Gohir.D09G115800, Gohir.D09G186900, Gohir.D10G044500, Gohir.D10G211400, Gohir.D11G010700, Gohir.D11G039400, Gohir.D11G088800,
Gohir.D11G098300, Gohir.D11G267300, Gohir.D11G296500, Gohir.D11G310400, Gohir.D11G343900, Gohir.D12G004200, Gohir.D12G137566, Gohir.D12G147100, Gohir.D12G177100, Gohir.D13G061900, Gohir.D13G149100, Gohir.D13G177100

Protein biosynthesis > ribosome biogenesis > large ribosomal subunit (LSU) (617):
Gohir.A12G133600, Gohir.D12G134000, Gohir.A05G360950, Gohir.A11G113800, Gohir.D08G151866, Gohir.A04G056726, Gohir.A07G001400, Gohir.A09G246800, Gohir.D07G095800, Gohir.D08G058500, Gohir.D10G090166, Gohir.D09G095300, Gohir.D02G074100, Gohir.D07G191000, Gohir.A13G185400, Gohir.A05G348100, Gohir.A11G156300, Gohir.D07G190851, Gohir.A07G166856, Gohir.D09G205900, Gohir.D09G198600, Gohir.A12G191200, Gohir.A08G198100, Gohir.D03G010100, Gohir.D04G191900,
Gohir.D09G236300, Gohir.D03G113300, Gohir.D10G246000, Gohir.A12G002500, Gohir.A01G137669, Gohir.D07G168400, Gohir.D02G011500, Gohir.A13G174820, Gohir.D04G066100, Gohir.A06G167400, Gohir.A09G140900, Gohir.D05G100900, Gohir.D09G020700, Gohir.A09G197500, Gohir.A05G277100, Gohir.A07G156500, Gohir.D02G048000, Gohir.A12G177200, Gohir.A01G025100, Gohir.D11G139200, Gohir.D07G095600, Gohir.A10G108900, Gohir.A09G228900, Gohir.D13G224200, Gohir.D04G090000,
Gohir.D05G083900, Gohir.A09G140600, Gohir.D11G052100, Gohir.A05G082600, Gohir.D05G050400, Gohir.D09G228800, Gohir.D04G090900, Gohir.D01G175001, Gohir.A09G077600, Gohir.D08G085800, Gohir.D08G246600, Gohir.D05G051800, Gohir.D12G214700, Gohir.D06G062201, Gohir.A08G226200, Gohir.A04G064900, Gohir.D11G225300, Gohir.A08G014600, Gohir.A10G039800, Gohir.A05G027900, Gohir.A03G054300, Gohir.D02G008600, Gohir.D09G043188, Gohir.D11G208100, Gohir.A03G050400,
Gohir.D10G242500, Gohir.D02G218566, Gohir.A11G039900, Gohir.A11G318800, Gohir.A09G074800, Gohir.D11G119500, Gohir.D09G058400, Gohir.D13G061600, Gohir.A10G210300, Gohir.A07G156300, Gohir.A09G078600, Gohir.A07G161400, Gohir.D12G244400, Gohir.D12G257900, Gohir.A05G080800, Gohir.D07G237966, Gohir.A02G040100, Gohir.D08G010500, Gohir.D11G040500, Gohir.D07G229600, Gohir.A09G095600, Gohir.D07G086950, Gohir.D05G272800, Gohir.A09G058700, Gohir.A01G159500,
Gohir.D05G098200, Gohir.A02G086800, Gohir.D01G077700, Gohir.A08G204600, Gohir.A11G136700, Gohir.D11G162100, Gohir.D12G234800, Gohir.D06G069200, Gohir.D06G198700, Gohir.D08G215500, Gohir.A06G165100, Gohir.D09G099766, Gohir.D03G130600, Gohir.A05G133500, Gohir.D08G135500, Gohir.A12G247300, Gohir.A08G160300, Gohir.D11G162450, Gohir.A06G095100, Gohir.D10G178000, Gohir.A10G177300, Gohir.D08G138800, Gohir.D04G037650, Gohir.A09G041400, Gohir.A13G131500,
Gohir.A10G228500, Gohir.A07G025100, Gohir.D10G121600, Gohir.A09G060700, Gohir.D10G173300, Gohir.A07G042200, Gohir.A11G215200, Gohir.A07G182900, Gohir.A04G139100, Gohir.D05G003800, Gohir.A09G138000, Gohir.A11G048500, Gohir.A11G141400, Gohir.D01G216210, Gohir.A09G057666, Gohir.A05G017100, Gohir.A10G139800, Gohir.A10G170900, Gohir.A02G105300, Gohir.D06G137800, Gohir.D11G056600, Gohir.D09G037600, Gohir.A07G108600, Gohir.D10G066800, Gohir.A08G196400,
Gohir.A07G035500, Gohir.A13G032900, Gohir.D07G201300, Gohir.D01G202200, Gohir.A08G051000, Gohir.D04G067000, Gohir.D11G213800, Gohir.A03G035100, Gohir.D03G133100, Gohir.A01G155500, Gohir.D08G120900, Gohir.D05G255200, Gohir.A04G107800, Gohir.A06G190300, Gohir.A03G037800, Gohir.D09G009000, Gohir.D08G061200, Gohir.A02G093600, Gohir.A09G235500, Gohir.A02G141700, Gohir.A13G016900, Gohir.A11G053100, Gohir.D10G040700, Gohir.D07G163500, Gohir.D10G253000,
Gohir.D12G193300, Gohir.D10G156100, Gohir.A07G118500, Gohir.D04G111150, Gohir.D11G105500, Gohir.D03G061000, Gohir.D09G099700, Gohir.A09G246200, Gohir.A09G186600, Gohir.A02G094600, Gohir.A03G053700, Gohir.A08G077100, Gohir.A10G051500, Gohir.D09G134000, Gohir.A03G094200, Gohir.D05G151900, Gohir.A13G122400, Gohir.D09G162000, Gohir.A10G200500, Gohir.D02G121700, Gohir.D07G060500, Gohir.A07G142500, Gohir.D09G133900, Gohir.A10G039900, Gohir.A08G035000,
Gohir.A04G136600, Gohir.A09G003480, Gohir.D11G331200, Gohir.A08G098900, Gohir.A06G132300, Gohir.A11G269300, Gohir.D01G188500, Gohir.A11G131900, Gohir.A10G167200, Gohir.A08G161900, Gohir.D10G191400, Gohir.A07G091100, Gohir.A06G019300, Gohir.D07G053200, Gohir.D09G024400, Gohir.D01G198400, Gohir.D11G278600, Gohir.A09G080100, Gohir.D03G088900, Gohir.A02G151900, Gohir.A08G251100, Gohir.D03G117000, Gohir.D08G019000, Gohir.A13G222700, Gohir.D09G247300,
Gohir.A05G154100, Gohir.A10G080800, Gohir.A10G118525, Gohir.D11G144400, Gohir.D08G086700, Gohir.D10G208400, Gohir.A11G037200, Gohir.D01G206700, Gohir.D02G188000, Gohir.D12G233900, Gohir.A10G056600, Gohir.D10G142400, Gohir.A03G137050, Gohir.A05G400800, Gohir.A08G004750, Gohir.A01G198300, Gohir.A10G098000, Gohir.D04G036250, Gohir.D11G017400, Gohir.A03G164800, Gohir.D02G176300, Gohir.A07G081300, Gohir.D11G118000, Gohir.A07G049000, Gohir.D02G066900,
Gohir.A07G024000, Gohir.A13G194100, Gohir.D04G182100, Gohir.A05G401501, Gohir.A05G103300, Gohir.D12G002200, Gohir.D08G229750, Gohir.D04G102300, Gohir.D09G246800, Gohir.A13G084800, Gohir.A07G133900, Gohir.A06G199700, Gohir.D07G043600, Gohir.A07G090900, Gohir.D08G060700, Gohir.A09G204900, Gohir.A08G140200, Gohir.D07G148400, Gohir.A12G116500, Gohir.D08G014600, Gohir.D02G114850, Gohir.D03G037600, Gohir.D02G058400, Gohir.A12G165200, Gohir.D08G110400,
Gohir.D11G026300, Gohir.D10G038500, Gohir.D11G164000, Gohir.D13G017100, Gohir.D09G125200, Gohir.D08G057400, Gohir.A02G051200, Gohir.D13G012100, Gohir.A08G047000, Gohir.A11G113000, Gohir.D08G213500, Gohir.D13G227700, Gohir.D05G299200, Gohir.D12G179700, Gohir.A03G092800, Gohir.A01G213500, Gohir.A05G270800, Gohir.A08G000161, Gohir.D07G165800, Gohir.D02G180400, Gohir.D06G207000, Gohir.A05G404500, Gohir.D08G272600, Gohir.D06G095100, Gohir.D11G043200,
Gohir.D09G136600, Gohir.D10G058500, Gohir.A07G222900, Gohir.A10G233700, Gohir.D10G064000, Gohir.A11G237301, Gohir.A02G105700, Gohir.D13G018000, Gohir.A12G243400, Gohir.D07G189700, Gohir.A07G091000, Gohir.D07G039500, Gohir.A09G126000, Gohir.A07G039500, Gohir.D13G024200, Gohir.A09G025100, Gohir.D06G087300, Gohir.A13G025600, Gohir.D10G105201, Gohir.D01G216400, Gohir.D11G279500, Gohir.A09G134200, Gohir.A10G113100, Gohir.D08G161200, Gohir.D12G248000,
Gohir.A10G240800, Gohir.D12G178144, Gohir.A01G194700, Gohir.A01G207700, Gohir.A03G197200, Gohir.A11G114400, Gohir.D10G036300, Gohir.D07G162600, Gohir.D01G167700, Gohir.A11G027100, Gohir.D05G018000, Gohir.D07G138600, Gohir.A11G314000, Gohir.D11G013000, Gohir.D12G218400, Gohir.A02G010900, Gohir.D02G111500, Gohir.A12G215800, Gohir.D12G094900, Gohir.D03G078100, Gohir.D04G023100, Gohir.D10G053200, Gohir.A09G100300, Gohir.D08G045500, Gohir.A13G016000,
Gohir.D11G338300, Gohir.A05G244500, Gohir.A13G220200, Gohir.D04G015000, Gohir.D12G118600, Gohir.D13G180650, Gohir.D07G099800, Gohir.D05G085500, Gohir.D01G155120, Gohir.A08G101400, Gohir.D02G056100, Gohir.A03G080336, Gohir.D02G123500, Gohir.D09G125300, Gohir.D09G237200, Gohir.D05G278800, Gohir.D10G220900, Gohir.A05G385900, Gohir.D08G221900, Gohir.D08G094800, Gohir.A11G133100, Gohir.D04G049400, Gohir.A11G016100, Gohir.A12G256600, Gohir.A09G108700,
Gohir.D03G112600, Gohir.D03G078500, Gohir.D11G137800, Gohir.A12G115100, Gohir.D05G358600, Gohir.A09G108632, Gohir.D07G177000, Gohir.D05G292700, Gohir.A04G133700, Gohir.A11G157000, Gohir.D13G199900, Gohir.A05G365500, Gohir.D09G079100, Gohir.D01G154600, Gohir.D10G041550, Gohir.D08G084900, Gohir.D07G028600, Gohir.A09G166400, Gohir.D08G163700, Gohir.A07G084400, Gohir.D02G069200, Gohir.A09G129300, Gohir.D03G040701, Gohir.A13G060300, Gohir.A12G077000,
Gohir.A03G038300, Gohir.D11G344300, Gohir.A06G070600, Gohir.A06G070300, Gohir.A12G232600, Gohir.D11G236500, Gohir.D01G213700, Gohir.A12G215733, Gohir.D01G126400, Gohir.A05G080900, Gohir.A05G065000, Gohir.A10G173700, Gohir.D10G090200, Gohir.A10G101165, Gohir.A09G129200, Gohir.D06G056266, Gohir.A11G041600, Gohir.D11G044900, Gohir.D10G127000, Gohir.D05G130400, Gohir.D13G191900, Gohir.A01G093200, Gohir.A05G098100, Gohir.A11G168550, Gohir.D09G248100,
Gohir.A08G009000, Gohir.D04G176800, Gohir.D07G122800, Gohir.A10G184300, Gohir.D04G179700, Gohir.D08G158701, Gohir.A04G028700, Gohir.A11G268600, Gohir.D12G120000, Gohir.A08G142700, Gohir.D09G074600, Gohir.D09G181500, Gohir.D13G236000, Gohir.D09G145500, Gohir.D05G084000, Gohir.A07G095500, Gohir.A12G276900, Gohir.A08G107900, Gohir.A05G151300, Gohir.D11G131701, Gohir.A02G063600, Gohir.D06G111200, Gohir.A13G151000, Gohir.A10G035600, Gohir.A05G003400,
Gohir.D08G205200, Gohir.A02G053700, Gohir.A08G244400, Gohir.D10G070600, Gohir.A11G138100, Gohir.D13G097600, Gohir.D07G027600, Gohir.D03G130100, Gohir.A08G076300, Gohir.D13G155100, Gohir.D09G042300, Gohir.D11G163400, Gohir.A08G122200, Gohir.A08G051400, Gohir.A01G209300, Gohir.D13G126400, Gohir.A05G048500, Gohir.A08G048400, Gohir.A02G052500, Gohir.D05G153700, Gohir.A08G004300, Gohir.A08G042200, Gohir.A09G149600, Gohir.D07G112400, Gohir.A05G370532,
Gohir.D08G265300, Gohir.D07G137700, Gohir.D11G116600, Gohir.A05G291600, Gohir.D07G095700, Gohir.A10G062300, Gohir.A01G224400, Gohir.A07G197300, Gohir.D12G098500, Gohir.D05G103000, Gohir.D01G023300, Gohir.A10G213000, Gohir.D05G029700, Gohir.D07G222400, Gohir.D12G075200, Gohir.A05G299600, Gohir.D08G014500, Gohir.A09G016800, Gohir.A02G169900, Gohir.A08G000157, Gohir.D10G186000, Gohir.D11G087900, Gohir.A09G246500, Gohir.A07G118600, Gohir.A07G133200,
Gohir.A09G227800, Gohir.D09G095732, Gohir.A13G090245, Gohir.A05G149300, Gohir.D09G230000, Gohir.A11G217050, Gohir.D04G011200, Gohir.A04G076900, Gohir.A02G068100, Gohir.D02G046200, Gohir.A05G316000, Gohir.A03G177450, Gohir.A12G233400, Gohir.A12G212200, Gohir.D10G098400, Gohir.A09G021300, Gohir.A11G176400, Gohir.D10G158900, Gohir.A02G042400, Gohir.A05G050200, Gohir.A11G198850, Gohir.A12G128500, Gohir.D08G010400, Gohir.A09G009900, Gohir.D12G137100,
Gohir.D02G153500, Gohir.D10G183900, Gohir.D05G067600, Gohir.A13G235000, Gohir.A10G037551, Gohir.D13G096200, Gohir.D01G191300, Gohir.D13G240700, Gohir.A13G011400, Gohir.D11G143000, Gohir.D13G107325, Gohir.A01G201400, Gohir.A07G194900, Gohir.D05G245500, Gohir.D07G001800, Gohir.D09G077800, Gohir.A11G017600, Gohir.A04G147600, Gohir.A09G212400, Gohir.A03G135500, Gohir.D07G157700, Gohir.A05G101100, Gohir.D04G116000, Gohir.D11G338400, Gohir.D13G029900,
Gohir.A11G319100, Gohir.D01G114440, Gohir.D01G184900, Gohir.D08G025232, Gohir.A08G117800, Gohir.A10G089700, Gohir.A01G176900, Gohir.D12G132100, Gohir.A06G063500, Gohir.D09G015400, Gohir.D08G181900, Gohir.D02G159000, Gohir.A11G325300, Gohir.A09G246600, Gohir.A06G030200, Gohir.A13G230500, Gohir.D06G017700, Gohir.D05G156900, Gohir.A09G026450, Gohir.A07G184200, Gohir.D09G192100, Gohir.A10G110400, Gohir.D12G168300, Gohir.A09G247400, Gohir.D07G162800,
Gohir.D07G087700, Gohir.D06G068900, Gohir.D01G197100, Gohir.D10G040600, Gohir.D11G147700, Gohir.D06G170600, Gohir.D07G046500, Gohir.D09G130700, Gohir.D03G028500, Gohir.D11G118800, Gohir.D04G182000, Gohir.A05G131100, Gohir.D13G182100, Gohir.A09G236400, Gohir.D08G225000, Gohir.A10G145400, Gohir.A01G145536, Gohir.D02G176750, Gohir.A07G151300, Gohir.D08G078150, Gohir.D03G062600, Gohir.A01G215950, Gohir.D13G234800, Gohir.D10G060166, Gohir.A02G008400,
Gohir.A10G123400, Gohir.D03G124501, Gohir.A03G108300, Gohir.D08G125866, Gohir.A08G004200, Gohir.D11G137866, Gohir.A11G155200, Gohir.D08G052000, Gohir.A07G108760, Gohir.D10G218600, Gohir.A01G217800, Gohir.A12G130200, Gohir.D04G147600, Gohir.A05G255901, Gohir.D13G135000, Gohir.A07G165100, Gohir.A13G019000

Protein biosynthesis > ribosome biogenesis > small ribosomal subunit (SSU) (397):
Gohir.D04G161700 Gohir.D02G198700 Gohir.A12G130000 Gohir.A09G218250 Gohir.D11G275800 Gohir.A04G003200 Gohir.A09G113800 Gohir.A06G050800 Gohir.A09G176900 Gohir.A01G137800 Gohir.D07G177100 Gohir.A09G191600 Gohir.A07G210100 Gohir.A01G229300 Gohir.A13G194200 Gohir.D13G133300 Gohir.D04G093800 Gohir.D10G046300 Gohir.A06G180400 Gohir.D09G126300 Gohir.D13G098100 Gohir.A13G108900 Gohir.A12G232200 Gohir.D04G190100 Gohir.A13G228600
Gohir.A08G005900 Gohir.A13G130156 Gohir.A09G131200 Gohir.A03G188100 Gohir.A03G068400 Gohir.A13G118100 Gohir.D06G097100 Gohir.A11G267500 Gohir.A10G102400 Gohir.D13G200000 Gohir.A06G179500 Gohir.A12G264850 Gohir.A03G195900 Gohir.D09G127200 Gohir.A08G050500 Gohir.A02G129200 Gohir.D07G100300 Gohir.D09G249101 Gohir.D09G173800 Gohir.D01G007400 Gohir.A08G231800 Gohir.A13G125800 Gohir.A07G014300 Gohir.D07G047701 Gohir.A11G007800
Gohir.A08G024600 Gohir.A10G151900 Gohir.D04G166900 Gohir.A09G152000 Gohir.D07G013900 Gohir.A09G223000 Gohir.D11G033700 Gohir.D13G176400 Gohir.D10G185100 Gohir.A12G148851 Gohir.D02G104300 Gohir.A07G146100 Gohir.A03G101300 Gohir.A09G130300 Gohir.A13G083600 Gohir.D09G225000 Gohir.D08G252200 Gohir.D03G129400 Gohir.A13G068300 Gohir.A10G114000 Gohir.A08G251600 Gohir.A03G183800 Gohir.A13G006900 Gohir.D10G065100 Gohir.A05G278000
Gohir.A09G182800 Gohir.A11G324766 Gohir.A08G056300 Gohir.A13G065000 Gohir.D05G040700 Gohir.A05G097600 Gohir.D02G177700 Gohir.A05G039200 Gohir.D11G338166 Gohir.D10G088600 Gohir.D13G191000 Gohir.D09G220300 Gohir.D07G089900 Gohir.D09G173900 Gohir.D05G378000 Gohir.A12G275100 Gohir.D07G116200 Gohir.D08G016200 Gohir.A11G080300 Gohir.D11G309600 Gohir.D08G060300 Gohir.A04G114400 Gohir.D04G160400 Gohir.A03G039000 Gohir.D11G277500
Gohir.A07G228700 Gohir.A01G137734 Gohir.D10G053100 Gohir.A10G099600 Gohir.D09G084800 Gohir.D02G042300 Gohir.A13G088350 Gohir.A08G114900 Gohir.A08G047650 Gohir.D07G134800 Gohir.D01G205800 Gohir.A12G029901 Gohir.D09G147600 Gohir.D12G134950 Gohir.D05G174500 Gohir.D09G127500 Gohir.A05G356000 Gohir.A07G157700 Gohir.D10G114400 Gohir.A12G264400 Gohir.D11G004600 Gohir.D07G216100 Gohir.D04G097700 Gohir.A12G268200 Gohir.A13G156800
Gohir.D10G123900 Gohir.D07G219000 Gohir.D09G127300 Gohir.D12G182800 Gohir.D09G028500 Gohir.D03G054450 Gohir.D06G047450 Gohir.D13G121900 Gohir.A11G106600 Gohir.A06G159200 Gohir.A04G068900 Gohir.D13G057300 Gohir.D11G348100 Gohir.D02G005000 Gohir.D11G133701 Gohir.A04G118700 Gohir.A12G121600 Gohir.D09G049600 Gohir.D02G217000 Gohir.A07G083800 Gohir.D02G040600 Gohir.D01G008400 Gohir.D08G057700 Gohir.D03G095000 Gohir.A03G154700
Gohir.A09G178200 Gohir.A13G184600 Gohir.A13G203000 Gohir.A07G212900 Gohir.A01G007300 Gohir.A08G135100 Gohir.A07G112700 Gohir.D13G161600 Gohir.D13G129600 Gohir.D04G057200 Gohir.D09G127233 Gohir.D08G042100 Gohir.D13G007100 Gohir.A05G219200 Gohir.A10G063500 Gohir.D06G115600 Gohir.A08G047900 Gohir.D08G273200 Gohir.D09G186000 Gohir.D01G110300 Gohir.A08G101100 Gohir.D04G014300 Gohir.A12G131050 Gohir.A13G033400 Gohir.A08G129500
Gohir.A06G143200 Gohir.D12G133800 Gohir.D01G072300 Gohir.A10G198100 Gohir.A09G040600 Gohir.D05G053200 Gohir.D08G263500 Gohir.A07G223000 Gohir.D05G029500 Gohir.D08G023800 Gohir.A13G174300 Gohir.D09G243900 Gohir.A04G124800 Gohir.D07G043200 Gohir.D01G189050 Gohir.A09G178300 Gohir.D07G211300 Gohir.A02G094000 Gohir.D02G208900 Gohir.D07G229700 Gohir.A07G043301 Gohir.A10G178500 Gohir.D09G220740 Gohir.A05G051700 Gohir.A04G120100
Gohir.A01G004400 Gohir.A05G003100 Gohir.A09G167100 Gohir.D13G108300 Gohir.D05G034300 Gohir.A02G035600 Gohir.D02G112100 Gohir.A01G139101 Gohir.A11G030431 Gohir.A06G111300 Gohir.A09G213602 Gohir.A07G066600 Gohir.A05G028300 Gohir.D10G150500 Gohir.D11G006900 Gohir.D09G017600 Gohir.A01G130400 Gohir.A09G018000 Gohir.A02G090700 Gohir.A11G319000 Gohir.D12G125200 Gohir.A11G205100 Gohir.A06G096600 Gohir.A11G005300 Gohir.A13G105100
Gohir.D13G053200 Gohir.A05G401500 Gohir.A02G033801 Gohir.D07G190300 Gohir.A09G029000 Gohir.D12G108500 Gohir.A10G051400 Gohir.D06G165100 Gohir.D09G056100 Gohir.D12G268600 Gohir.A10G045000 Gohir.A04G095042 Gohir.D03G148000 Gohir.A01G136300 Gohir.D05G279600 Gohir.A08G237600 Gohir.D10G127200 Gohir.D13G180000 Gohir.A02G033802 Gohir.D08G156100 Gohir.A11G294900 Gohir.D02G068300 Gohir.A08G092200 Gohir.D08G049700 Gohir.D01G083000
Gohir.A07G039000 Gohir.A09G215500 Gohir.D05G097700 Gohir.A07G165000 Gohir.A08G013400 Gohir.D05G386500 Gohir.D05G247900 Gohir.D01G119350 Gohir.D05G029900 Gohir.A09G141000 Gohir.A11G265700 Gohir.D12G275800 Gohir.D13G040500 Gohir.D03G095900 Gohir.D13G179600 Gohir.D08G035100 Gohir.D09G127266 Gohir.A04G145600 Gohir.A08G244700 Gohir.D09G127400 Gohir.A12G176700 Gohir.D09G171000 Gohir.A03G069400 Gohir.D13G044900 Gohir.D13G111800
Gohir.D01G123300 Gohir.A04G010000 Gohir.A06G180300 Gohir.D10G205200 Gohir.A10G196800 Gohir.A07G183600 Gohir.D08G258100 Gohir.A13G045800 Gohir.A11G184100 Gohir.A13G041800 Gohir.D12G029200 Gohir.D08G054000 Gohir.A02G089200 Gohir.D02G109800 Gohir.A11G032800 Gohir.A09G174000 Gohir.A12G087065 Gohir.A07G130400 Gohir.D05G297700 Gohir.D06G186500 Gohir.D10G086600 Gohir.A09G131100 Gohir.D08G102500 Gohir.D04G155800 Gohir.D01G127500
Gohir.D05G003500 Gohir.A09G098001 Gohir.D04G049600 Gohir.A09G056900 Gohir.A09G243200 Gohir.A11G133600 Gohir.D08G058000 Gohir.D09G218000 Gohir.A05G297900 Gohir.A02G004700 Gohir.D11G265500 Gohir.D08G226800 Gohir.D13G031300 Gohir.D04G108500 Gohir.D07G066200 Gohir.D07G074400 Gohir.D12G265050 Gohir.A02G117901 Gohir.D04G134900 Gohir.D08G026300 Gohir.A01G217100 Gohir.A07G069900 Gohir.D08G084700 Gohir.A08G047300 Gohir.D13G208300
Gohir.A08G031000 Gohir.D06G149300 Gohir.A13G135500 Gohir.D09G044200 Gohir.D07G166000 Gohir.A01G136200 Gohir.A13G170900 Gohir.D13G140000 Gohir.A06G034500 Gohir.D06G049900 Gohir.D12G264600 Gohir.D08G065700 Gohir.A08G016100 Gohir.D13G096100 Gohir.D11G219300 Gohir.A09G044500 Gohir.A05G365200 Gohir.A04G069900 Gohir.A07G095900 Gohir.A03G020901 Gohir.D08G135200 Gohir.A05G171400 Gohir.A01G098400 Gohir.D09G110400 Gohir.A05G027700
Gohir.A05G271000 Gohir.A01G008700 Gohir.A04G056500 Gohir.A05G246400 Gohir.D07G230600 Gohir.D11G190600 Gohir.D01G219200 Gohir.A05G032866 Gohir.D09G045800 Gohir.D01G110200 Gohir.A11G255700 Gohir.A11G329100 Gohir.A08G209900 Gohir.A08G214200 Gohir.D09G127000 Gohir.D08G256501 Gohir.D10G094250 Gohir.A02G062700 Gohir.D13G234200 Gohir.D08G265600 Gohir.A03G020700 Gohir.D03G040000 Gohir.D12G082700 Gohir.A08G039601 Gohir.A10G143200
Gohir.A07G061500 Gohir.D10G227700 Gohir.D01G004400 Gohir.D09G163000 Gohir.D07G152200 Gohir.D07G071100 Gohir.D09G172500 Gohir.D01G123400 Gohir.D02G205300 Gohir.D09G133800 Gohir.A09G218400 Gohir.D11G036100 Gohir.A01G125600 Gohir.A09G084900 Gohir.D08G231200 Gohir.D09G212000 Gohir.D11G111600 Gohir.A13G173900 Gohir.D10G152300 Gohir.A01G086000 Gohir.A09G048500 Gohir.A08G044300

Protein biosynthesis > ribosome biogenesis > ribosome assembly (2):
- Gohir.D05G284300
- Gohir.A05G283300
